MapMan bin: Protein biosynthesis > translation initiation > Pre-Initiation Complex (PIC) module > eIF3 mRNA-to-PIC binding complex > component eIF3a
Species: Spirodela polyrhiza
Database: MapMan bin assignment (PLAZA 5.0)
Identifier: 17.4.1.3.1
Parent bin: Protein biosynthesis > translation initiation > Pre-Initiation Complex (PIC) module > eIF3 mRNA-to-PIC binding complex

Genes assigned to this bin (1):
- Spipo2G0022800
